EMBL GEMs Octadecabacter temperatus SB1: Membrane Lipid Metabolism
Organism: Octadecabacter temperatus SB1
51 reactions and 28 genes.
The model file names no subsystems; reactions are grouped by the subsystem or pathway that their identifiers have in BiGG, VMH, KEGG or MetaCyc, so a group may be only a fragment of its pathway.

1. Acetyl-CoA C-acyltransferase (decanoyl-CoA) (r), EC 2.3.1.9
   3-Oxododecanoyl-CoA + Coenzyme A -> Acetyl-CoA + Decanoyl-CoA (n-C10:0CoA)  (cytosol)
   Genes: WP_049835088.1

2. Acetyl-CoA C-acetyltransferase, EC 2.3.1.9
   2 Acetyl-CoA <-> Acetoacetyl-CoA + Coenzyme A  (cytosol)
   Genes: WP_049835088.1 or WP_049835656.1

3. 3-hydroxyacyl-CoA dehydrogenase (acetoacetyl-CoA), EC 1.1.1.35
   Acetoacetyl-CoA + H+ + Nicotinamide adenine dinucleotide - reduced <-> (S)-3-Hydroxybutanoyl-CoA + Nicotinamide adenine dinucleotide  (cytosol)
   Genes: WP_049833252.1 or WP_049835411.1

4. 3-hydroxyacyl-CoA dehydratase (3-hydroxybutanoyl-CoA), EC 4.2.1.55
   (S)-3-Hydroxybutanoyl-CoA <-> Crotonoyl-CoA + H2O  (cytosol)
   Genes: WP_049834113.1 or WP_049836224.1 or WP_082166434.1

5. Acyl-CoA dehydrogenase (butanoyl-CoA), EC 1.3.99.3
   Butanoyl-CoA + Flavin adenine dinucleotide oxidized <-> Crotonoyl-CoA + Flavin adenine dinucleotide reduced  (cytosol)
   Genes: WP_049833242.1 or WP_049835085.1 or WP_049835800.1

6. 3-hydroxyacyl-CoA dehydrogenase (acetoacetyl-CoA), EC 1.1.1.35
   (S)-3-Hydroxybutanoyl-CoA + Nicotinamide adenine dinucleotide -> Acetoacetyl-CoA + H+ + Nicotinamide adenine dinucleotide - reduced  (cytosol)
   Genes: WP_049834113.1

7. Acetyl-CoA C-acyltransferase (butanoyl-CoA) (r), EC 2.3.1.9
   Acetyl-CoA + Butanoyl-CoA <-> 3-Oxohexanoyl-CoA + Coenzyme A  (cytosol)
   Genes: WP_049835088.1 or WP_049835656.1

8. 3-hydroxyacyl-CoA dehydrogenase (3-oxohexanoyl-CoA), EC 1.1.1.35
   3-Oxohexanoyl-CoA + H+ + Nicotinamide adenine dinucleotide - reduced <-> (S)-3-Hydroxyhexanoyl-CoA + Nicotinamide adenine dinucleotide  (cytosol)
   Genes: WP_049833252.1 or WP_049835411.1

9. 3-hydroxyacyl-CoA dehydratase (3-hydroxyhexanoyl-CoA), EC 4.2.1.74
   (S)-3-Hydroxyhexanoyl-CoA <-> H2O + Trans-Hex-2-enoyl-CoA  (cytosol)
   Genes: WP_049836224.1 or WP_082166434.1

10. Acyl-CoA dehydrogenase (hexanoyl-CoA), EC 1.3.99.3
   Flavin adenine dinucleotide oxidized + Hexanoyl-CoA (n-C6:0CoA) <-> Flavin adenine dinucleotide reduced + Trans-Hex-2-enoyl-CoA  (cytosol)
   Genes: WP_049833242.1 or WP_049835085.1 or WP_049835800.1

11. Acetyl-CoA C-acyltransferase (hexanoyl-CoA) (r), EC 2.3.1.9
   Acetyl-CoA + Hexanoyl-CoA (n-C6:0CoA) <-> 3-Oxooctanoyl-CoA + Coenzyme A  (cytosol)
   Genes: WP_049835088.1

12. 3-hydroxyacyl-CoA dehydrogenase (3-oxooctanoyl-CoA), EC 1.1.1.35
   3-Oxooctanoyl-CoA + H+ + Nicotinamide adenine dinucleotide - reduced <-> (S)-3-Hydroxyoctanoyl-CoA + Nicotinamide adenine dinucleotide  (cytosol)
   Genes: WP_049833252.1 or WP_049835411.1

13. 3-hydroxyacyl-CoA dehydratase (3-hydroxyoctanoyl-CoA), EC 4.2.1.74
   (S)-3-Hydroxyoctanoyl-CoA <-> H2O + Trans-Oct-2-enoyl-CoA  (cytosol)
   Genes: WP_049836224.1 or WP_082166434.1

14. Acyl-CoA dehydrogenase (octanoyl-CoA), EC 1.3.99.3
   Flavin adenine dinucleotide oxidized + Octanoyl-CoA (n-C8:0CoA) <-> Flavin adenine dinucleotide reduced + Trans-Oct-2-enoyl-CoA  (cytosol)
   Genes: WP_049833242.1 or WP_049835085.1 or WP_049835800.1

15. Acetyl-CoA C-acyltransferase (octanoyl-CoA) (r), EC 2.3.1.9
   Acetyl-CoA + Octanoyl-CoA (n-C8:0CoA) <-> 3-Oxodecanoyl-CoA + Coenzyme A  (cytosol)
   Genes: WP_049835088.1

16. 3-hydroxyacyl-CoA dehydrogenase (3-oxodecanoyl-CoA), EC 1.1.1.35
   3-Oxodecanoyl-CoA + H+ + Nicotinamide adenine dinucleotide - reduced <-> (S)-3-Hydroxydecanoyl-CoA + Nicotinamide adenine dinucleotide  (cytosol)
   Genes: WP_049833252.1 or WP_049835411.1

17. 3-hydroxyacyl-CoA dehydratase (3-hydroxydecanoyl-CoA), EC 4.2.1.74
   (S)-3-Hydroxydecanoyl-CoA <-> Trans-Dec-2-enoyl-CoA + H2O  (cytosol)
   Genes: WP_049836224.1 or WP_082166434.1

18. Acyl-CoA dehydrogenase (decanoyl-CoA), EC 1.3.99.3
   Decanoyl-CoA (n-C10:0CoA) + Flavin adenine dinucleotide oxidized <-> Trans-Dec-2-enoyl-CoA + Flavin adenine dinucleotide reduced  (cytosol)
   Genes: WP_049833242.1 or WP_049835085.1 or WP_049835800.1

19. Acetyl-CoA C-acyltransferase (dodecanoyl-CoA) (r), EC 2.3.1.9
   Acetyl-CoA + Dodecanoyl-CoA (n-C12:0CoA) <-> 3-Oxotetradecanoyl-CoA + Coenzyme A  (cytosol)
   Genes: WP_049835088.1

20. 3-hydroxyacyl-CoA dehydrogenase (3-oxotetradecanoyl-CoA), EC 1.1.1.35
   3-Oxotetradecanoyl-CoA + H+ + Nicotinamide adenine dinucleotide - reduced <-> (S)-3-Hydroxytetradecanoyl-CoA + Nicotinamide adenine dinucleotide  (cytosol)
   Genes: WP_049833252.1 or WP_049835411.1

21. 3-hydroxyacyl-CoA dehydratase (3-hydroxytetradecanoyl-CoA), EC 4.2.1.74
   (S)-3-Hydroxytetradecanoyl-CoA <-> H2O + Trans-Tetradec-2-enoyl-CoA  (cytosol)
   Genes: WP_049836224.1 or WP_082166434.1

22. Acyl-CoA dehydrogenase (tetradecanoyl-CoA), EC 1.3.99.3
   Flavin adenine dinucleotide oxidized + Tetradecanoyl-CoA (n-C14:0CoA) <-> Flavin adenine dinucleotide reduced + Trans-Tetradec-2-enoyl-CoA  (cytosol)
   Genes: WP_049833242.1 or WP_049835085.1 or WP_049835800.1

23. 3-cis-2-trans-enoyl-CoA isomerase, EC 5.3.3.8
   Tetradecenoyl-CoA (n-C14:1CoA) <-> Trans-Tetradec-2-enoyl-CoA  (cytosol)
   Genes: WP_082166434.1

24. Acetyl-CoA C-acyltransferase (tetradecanoyl-CoA) (r), EC 2.3.1.9
   Acetyl-CoA + Tetradecanoyl-CoA (n-C14:0CoA) <-> 3-Oxohexadecanoyl-CoA + Coenzyme A  (cytosol)
   Genes: WP_049835088.1

25. 3-hydroxyacyl-CoA dehydrogenase (3-oxohexadecanoyl-CoA), EC 1.1.1.35
   3-Oxohexadecanoyl-CoA + H+ + Nicotinamide adenine dinucleotide - reduced <-> (S)-3-Hydroxyhexadecanoyl-CoA + Nicotinamide adenine dinucleotide  (cytosol)
   Genes: WP_049833252.1 or WP_049835411.1

26. 3-hydroxyacyl-CoA dehydratase (3-hydroxyhexadecanoyl-CoA), EC 4.2.1.74
   (S)-3-Hydroxyhexadecanoyl-CoA <-> H2O + Trans-Hexadec-2-enoyl-CoA  (cytosol)
   Genes: WP_049836224.1 or WP_082166434.1

27. Acyl-CoA dehydrogenase (hexadecanoyl-CoA), EC 1.3.99.3
   Flavin adenine dinucleotide oxidized + Palmitoyl-CoA (n-C16:0CoA) <-> Flavin adenine dinucleotide reduced + Trans-Hexadec-2-enoyl-CoA  (cytosol)
   Genes: WP_049833242.1 or WP_049835085.1 or WP_049835800.1

28. 3-cis-2-trans-enoyl-CoA isomerase, EC 5.3.3.8
   Hexadecenoyl-CoA (n-C16:1CoA) <-> Trans-Hexadec-2-enoyl-CoA  (cytosol)
   Genes: WP_082166434.1

29. Acetyl-CoA acyltransferase (hexadecanoyl-CoA), (r)
   3-Oxooctadecanoyl-CoA + Coenzyme A <-> Acetyl-CoA + Palmitoyl-CoA (n-C16:0CoA)  (cytosol)
   Genes: WP_049835088.1

30. Acetyl-CoA carboxylase, EC 6.4.1.2
   Acetyl-CoA + ATP + Bicarbonate -> ADP + H+ + Malonyl-CoA + Phosphate  (cytosol)
   Genes: WP_049833151.1 and WP_049834099.1 and WP_049834100.1 and WP_049835607.1

31. Malonyl-CoA-ACP transacylase, EC 2.3.1.86
   Acyl carrier protein + Malonyl-CoA <-> Coenzyme A + Malonyl-[acyl-carrier protein]  (cytosol)
   Genes: WP_049834802.1

32. Fatty acid biosynthesis (n-C12:0)
   Acetoacetyl-ACP + 14 H+ + 4 Malonyl-[acyl-carrier protein] + 10 Nicotinamide adenine dinucleotide phosphate - reduced -> 4 Acyl carrier protein + 4 CO2 + Dodecanoyl-ACP (n-C12:0ACP) + 5 H2O + 10 Nicotinamide adenine dinucleotide phosphate  (cytosol)
   Genes: (WP_049834284.1 and WP_049834510.1 and WP_049834797.1 and WP_049834800.1) or (WP_049834284.1 and WP_049834510.1 and WP_049834800.1 and WP_049835253.1) or (WP_049834510.1 and WP_049834797.1 and WP_049834800.1 and WP_049835251.1) or (WP_049834510.1 and WP_049834800.1 and WP_049835251.1 and WP_049835253.1)

33. Acetyl-CoA ACP transacylase, EC 2.3.1.86
   Acyl carrier protein + Acetyl-CoA <-> Acetyl-ACP + Coenzyme A  (cytosol)
   Genes: WP_049834709.1 or WP_049834797.1 or WP_049835253.1 or (WP_049834709.1 and WP_049834799.1)

34. Beta-ketoacyl-ACP synthase, EC 2.3.1.86
   Acetyl-ACP + H+ + Malonyl-[acyl-carrier protein] -> Acyl carrier protein + Acetoacetyl-ACP + CO2  (cytosol)
   Genes: WP_049834260.1 or WP_049834709.1 or WP_049834797.1 or WP_049835253.1 or (WP_049834260.1 and WP_049834709.1)

35. Fatty acid biosynthesis (n-C14:0)
   Acetoacetyl-ACP + 17 H+ + 5 Malonyl-[acyl-carrier protein] + 12 Nicotinamide adenine dinucleotide phosphate - reduced -> 5 Acyl carrier protein + 5 CO2 + 6 H2O + Myristoyl-ACP (n-C14:0ACP) + 12 Nicotinamide adenine dinucleotide phosphate  (cytosol)
   Genes: (WP_049834284.1 and WP_049834510.1 and WP_049834797.1 and WP_049834800.1) or (WP_049834284.1 and WP_049834510.1 and WP_049834800.1 and WP_049835253.1) or (WP_049834510.1 and WP_049834797.1 and WP_049834800.1 and WP_049835251.1) or (WP_049834510.1 and WP_049834800.1 and WP_049835251.1 and WP_049835253.1)

36. Fatty acid biosynthesis (n-C14:1)
   Acetoacetyl-ACP + 16 H+ + 5 Malonyl-[acyl-carrier protein] + 11 Nicotinamide adenine dinucleotide phosphate - reduced -> 5 Acyl carrier protein + 5 CO2 + 6 H2O + 11 Nicotinamide adenine dinucleotide phosphate + Cis-tetradec-7-enoyl-[acyl-carrier protein] (n-C14:1)  (cytosol)
   Genes: WP_049834284.1 and WP_049834510.1 and WP_049834800.1 and WP_049835251.1 and WP_049835253.1

37. Fatty acid biosynthesis (n-C16:0)
   Acetoacetyl-ACP + 20 H+ + 6 Malonyl-[acyl-carrier protein] + 14 Nicotinamide adenine dinucleotide phosphate - reduced -> 6 Acyl carrier protein + 6 CO2 + 7 H2O + 14 Nicotinamide adenine dinucleotide phosphate + Palmitoyl-ACP (n-C16:0ACP)  (cytosol)
   Genes: (WP_049834284.1 and WP_049834510.1 and WP_049834797.1 and WP_049834800.1) or (WP_049834284.1 and WP_049834510.1 and WP_049834800.1 and WP_049835253.1) or (WP_049834510.1 and WP_049834797.1 and WP_049834800.1 and WP_049835251.1) or (WP_049834510.1 and WP_049834800.1 and WP_049835251.1 and WP_049835253.1)

38. Fatty acid biosynthesis (n-C16:1)
   Acetoacetyl-ACP + 19 H+ + 6 Malonyl-[acyl-carrier protein] + 13 Nicotinamide adenine dinucleotide phosphate - reduced -> 6 Acyl carrier protein + 6 CO2 + 7 H2O + Cis-hexadec-9-enoyl-[acyl-carrier protein] (n-C16:1) + 13 Nicotinamide adenine dinucleotide phosphate  (cytosol)
   Genes: WP_049834284.1 and WP_049834510.1 and WP_049834800.1 and WP_049835251.1 and WP_049835253.1

39. Fatty acid biosynthesis (n-C18:1)
   Acetoacetyl-ACP + 22 H+ + 7 Malonyl-[acyl-carrier protein] + 15 Nicotinamide adenine dinucleotide phosphate - reduced -> 7 Acyl carrier protein + 7 CO2 + 8 H2O + 15 Nicotinamide adenine dinucleotide phosphate + Cis-octadec-11-enoyl-[acyl-carrier protein] (n-C18:1)  (cytosol)
   Genes: WP_049834284.1 and WP_049834510.1 and WP_049834797.1 and WP_049834800.1 and WP_049835251.1 and WP_049835253.1

40. 3-hydroxy-myristoyl-ACP synthesis
   Dodecanoyl-ACP (n-C12:0ACP) + 2 H+ + Malonyl-[acyl-carrier protein] + Nicotinamide adenine dinucleotide phosphate - reduced -> (R)-3-Hydroxytetradecanoyl-[acyl-carrier protein] + Acyl carrier protein + CO2 + Nicotinamide adenine dinucleotide phosphate  (cytosol)
   Genes: (WP_049834797.1 and WP_049834800.1) or (WP_049834800.1 and WP_049835253.1) or (WP_049834127.1 and WP_049834260.1 and WP_049834709.1) or (WP_049834260.1 and WP_049834292.1 and WP_049834709.1) or (WP_049834260.1 and WP_049834709.1 and WP_049835655.1)

41. Beta-ketoacyl-ACP synthase (2), EC 2.3.1.180
   Acetyl-CoA + H+ + Malonyl-[acyl-carrier protein] -> Acetoacetyl-ACP + CO2 + Coenzyme A  (cytosol)
   Genes: WP_049834709.1 or WP_049834797.1 or (WP_049834260.1 and WP_049834709.1)

42. Malonyl-ACP decarboxylase, EC 4.1.1.87
   H+ + Malonyl-[acyl-carrier protein] -> Acetyl-ACP + CO2  (cytosol)
   Genes: WP_049834260.1 or WP_049834709.1 or WP_049834797.1 or WP_049835253.1

43. Acyl-CoA dehydrogenase (dodecanoyl-CoA), EC 1.3.99.3
   Dodecanoyl-CoA (n-C12:0CoA) + Flavin adenine dinucleotide oxidized -> Trans-Dodec-2-enoyl-CoA + Flavin adenine dinucleotide reduced  (cytosol)
   Genes: WP_049833242.1 or WP_049835085.1 or WP_049835800.1

44. 3-hydroxyacyl-CoA dehydratase (3-hydroxydodecanoyl-CoA), EC 4.2.1.74
   (S)-3-Hydroxydodecanoyl-CoA <-> Trans-Dodec-2-enoyl-CoA + H2O  (cytosol)
   Genes: WP_049836224.1 or WP_082166434.1

45. Acyl-CoA dehydrogenase (octadecanoyl-CoA)
   Flavin adenine dinucleotide oxidized + Stearoyl-CoA (n-C18:0CoA) <-> Flavin adenine dinucleotide reduced + Trans-Octadec-2-enoyl-CoA  (cytosol)
   Genes: WP_049833242.1 or WP_049835085.1 or WP_049835800.1

46. 3-cis-2-trans-enoyl-CoA isomerase, EC 5.3.3.8
   Octadecenoyl-CoA (n-C18:1CoA) <-> Trans-Octadec-2-enoyl-CoA  (cytosol)
   Genes: WP_082166434.1

47. 3-hydroxyacyl-CoA dehydratase (3-hydroxyoctadecanoyl-CoA), EC 4.2.1.134
   (S)-3-Hydroxyoctadecanoyl-CoA <-> H2O + Trans-Octadec-2-enoyl-CoA  (cytosol)
   Genes: WP_082166434.1

48. 3-hydroxyacyl-CoA dehydrogenase (3-oxododecanoyl-CoA), EC 1.1.1.35
   3-Oxododecanoyl-CoA + H+ + Nicotinamide adenine dinucleotide - reduced <-> (S)-3-Hydroxydodecanoyl-CoA + Nicotinamide adenine dinucleotide  (cytosol)
   Genes: WP_049833252.1 or WP_049835411.1

49. 3-hydroxyacyl-CoA dehydrogenase (3-oxooctadecanoyl-CoA), peroxisomal, EC 1.1.1.35
   3-Oxooctadecanoyl-CoA + H+ + Nicotinamide adenine dinucleotide - reduced <-> (S)-3-Hydroxyoctadecanoyl-CoA + Nicotinamide adenine dinucleotide  (cytosol)
   Genes: WP_049833252.1 or WP_049835411.1

50. CDP-Diacylglycerol pyrophostatase (Ecoli)
   H2O + 0.02 CDPdiacylglycerol (E coli) -> CMP + 2 H+ + 0.02 Phosphatidate (E.coli)  (cytosol)

51. CDP-Diacylglycerol synthetase (Ecoli)
   CTP + H+ + 0.02 Phosphatidate (E.coli) <-> Diphosphate + 0.02 CDPdiacylglycerol (E coli)  (cytosol)
   Genes: WP_049834279.1